Vradi08g21390 targets
Vigna radiata, PlantRegMap

Method: promoter motif matches that lie in conserved elements or pass the FunTFBS conservation filter

Targets with a functional binding site (FunTFBS) (416):
Vradi0007s00540, Vradi0007s00580, Vradi0007s01390, Vradi0007s01660, Vradi0007s01710, Vradi0007s02240, Vradi0007s02300, Vradi0023s00660, Vradi0043s00660, Vradi0043s00760, Vradi0048s00450, Vradi0073s00370, Vradi0083s01310, Vradi0086s00190, Vradi0100s00040, Vradi0108s00150, Vradi0111s00330, Vradi0122s00030, Vradi0122s00340, Vradi0129s00060, Vradi0129s00270, Vradi0134s00140, Vradi0147s00010, Vradi0153s00440, Vradi0158s00270,
Vradi0158s00480, Vradi0160s00270, Vradi0160s00330, Vradi0161s00300, Vradi0169s00260, Vradi0176s00050, Vradi0183s00310, Vradi0184s00300, Vradi0184s00350, Vradi0185s00040, Vradi0190s00280, Vradi0194s00080, Vradi0194s00280, Vradi0194s00310, Vradi0195s00010, Vradi0198s00230, Vradi01g00010, Vradi01g00710, Vradi01g02540, Vradi01g02690, Vradi01g02800, Vradi01g03160, Vradi01g03350, Vradi01g03720, Vradi01g03990,
Vradi01g04440, Vradi01g05250, Vradi01g05400, Vradi01g05960, Vradi01g06400, Vradi01g07750, Vradi01g08400, Vradi01g08830, Vradi01g09110, Vradi01g09130, Vradi01g09140, Vradi01g09330, Vradi01g09600, Vradi01g10290, Vradi01g10840, Vradi01g11540, Vradi01g11780, Vradi01g11850, Vradi01g11930, Vradi01g12120, Vradi01g12360, Vradi01g12370, Vradi01g13520, Vradi0221s00060, Vradi0221s00130,
Vradi0227s00010, Vradi0227s00030, Vradi0227s00050, Vradi0228s00120, Vradi0228s00200, Vradi0233s00090, Vradi0234s00140, Vradi0234s00320, Vradi0234s00370, Vradi0235s00070, Vradi0239s00010, Vradi0246s00210, Vradi0246s00230, Vradi0258s00080, Vradi0265s00070, Vradi0275s00110, Vradi02g00450, Vradi02g00980, Vradi02g01860, Vradi02g01960, Vradi02g02190, Vradi02g02330, Vradi02g03180, Vradi02g04410, Vradi02g04520,
Vradi02g04580, Vradi02g04950, Vradi02g04990, Vradi02g05370, Vradi02g05500, Vradi02g06150, Vradi02g07090, Vradi02g07420, Vradi02g07530, Vradi02g07790, Vradi02g08510, Vradi02g08620, Vradi02g08660, Vradi02g09250, Vradi02g09910, Vradi02g10480, Vradi02g10780, Vradi02g11020, Vradi02g11360, Vradi02g12110, Vradi02g12380, Vradi02g13750, Vradi02g14010, Vradi0307s00010, Vradi0312s00020,
Vradi0320s00080, Vradi0321s00030, Vradi0347s00060, Vradi0349s00110, Vradi0349s00140, Vradi0360s00070, Vradi0360s00090, Vradi0373s00070, Vradi0374s00060, Vradi0386s00020, Vradi03g00690, Vradi03g00890, Vradi03g01560, Vradi03g01760, Vradi03g02800, Vradi03g03070, Vradi03g03120, Vradi03g03330, Vradi03g03460, Vradi03g04200, Vradi03g04270, Vradi03g04640, Vradi03g08780, Vradi03g08880, Vradi03g10200,
Vradi0415s00030, Vradi0433s00020, Vradi0445s00020, Vradi04g00060, Vradi04g00410, Vradi04g00500, Vradi04g01040, Vradi04g02560, Vradi04g02690, Vradi04g03590, Vradi04g03840, Vradi04g04550, Vradi04g05140, Vradi04g05250, Vradi04g06150, Vradi04g06330, Vradi04g07150, Vradi04g07570, Vradi04g07770, Vradi04g07820, Vradi04g08000, Vradi04g08740, Vradi04g09850, Vradi04g10000, Vradi04g10640,
Vradi04g10750, Vradi04g11250, Vradi05g00780, Vradi05g01490, Vradi05g02760, Vradi05g04720, Vradi05g05180, Vradi05g06300, Vradi05g06450, Vradi05g06640, Vradi05g07210, Vradi05g08140, Vradi05g08500, Vradi05g08640, Vradi05g08930, Vradi05g10270, Vradi05g10390, Vradi05g10400, Vradi05g10780, Vradi05g11400, Vradi05g11540, Vradi05g11640, Vradi05g11650, Vradi05g12170, Vradi05g13620,
Vradi05g15470, Vradi05g15620, Vradi05g16490, Vradi05g16720, Vradi05g18420, Vradi05g20290, Vradi05g20480, Vradi05g20840, Vradi05g21220, Vradi05g21570, Vradi05g21750, Vradi05g22170, Vradi05g22190, Vradi05g22450, Vradi06g00210, Vradi06g00700, Vradi06g00920, Vradi06g01340, Vradi06g01650, Vradi06g02300, Vradi06g02860, Vradi06g02950, Vradi06g03180, Vradi06g03210, Vradi06g03240,
Vradi06g03330, Vradi06g04300, Vradi06g04680, Vradi06g08010, Vradi06g08710, Vradi06g09680, Vradi06g11370, Vradi06g11510, Vradi06g11830, Vradi06g11860, Vradi06g12290, Vradi06g13440, Vradi06g14450, Vradi06g14820, Vradi06g15050, Vradi06g15380, Vradi06g15390, Vradi06g16040, Vradi06g16790, Vradi06g16900, Vradi07g00030, Vradi07g00880, Vradi07g01100, Vradi07g01560, Vradi07g03140,
Vradi07g03150, Vradi07g03680, Vradi07g04920, Vradi07g05190, Vradi07g05470, Vradi07g05480, Vradi07g05630, Vradi07g06140, Vradi07g06860, Vradi07g07830, Vradi07g08090, Vradi07g08350, Vradi07g08710, Vradi07g08770, Vradi07g09020, Vradi07g09510, Vradi07g09810, Vradi07g10950, Vradi07g11200, Vradi07g11810, Vradi07g12640, Vradi07g12840, Vradi07g13190, Vradi07g13500, Vradi07g14020,
Vradi07g14180, Vradi07g14450, Vradi07g15140, Vradi07g15190, Vradi07g15640, Vradi07g17250, Vradi07g17370, Vradi07g17380, Vradi07g19310, Vradi07g19400, Vradi07g20820, Vradi07g21080, Vradi07g22080, Vradi07g22290, Vradi07g22310, Vradi07g22350, Vradi07g22840, Vradi07g24020, Vradi07g24300, Vradi07g25120, Vradi07g25480, Vradi07g25760, Vradi07g26740, Vradi07g27240, Vradi07g27410,
Vradi07g28820, Vradi07g30000, Vradi07g30010, Vradi07g30040, Vradi07g30050, Vradi07g30490, Vradi08g00720, Vradi08g00970, Vradi08g01040, Vradi08g01340, Vradi08g02700, Vradi08g03980, Vradi08g04020, Vradi08g04180, Vradi08g05120, Vradi08g05920, Vradi08g06470, Vradi08g07140, Vradi08g07210, Vradi08g07260, Vradi08g07550, Vradi08g08590, Vradi08g08610, Vradi08g09130, Vradi08g10420,
Vradi08g12730, Vradi08g13320, Vradi08g14200, Vradi08g14770, Vradi08g15330, Vradi08g16110, Vradi08g16150, Vradi08g16200, Vradi08g17310, Vradi08g18200, Vradi08g18270, Vradi08g18650, Vradi08g19300, Vradi08g19390, Vradi08g19540, Vradi08g20800, Vradi08g20950, Vradi08g21280, Vradi08g21530, Vradi08g22350, Vradi08g23380, Vradi09g00620, Vradi09g01050, Vradi09g01280, Vradi09g02210,
Vradi09g02540, Vradi09g02640, Vradi09g03150, Vradi09g03580, Vradi09g04120, Vradi09g04350, Vradi09g05080, Vradi09g05550, Vradi09g06200, Vradi09g06370, Vradi09g06610, Vradi09g06950, Vradi09g08530, Vradi10g01060, Vradi10g01760, Vradi10g03140, Vradi10g03160, Vradi10g03370, Vradi10g03800, Vradi10g04150, Vradi10g05110, Vradi10g05200, Vradi10g05870, Vradi10g05930, Vradi10g06940,
Vradi10g07790, Vradi10g07890, Vradi10g08630, Vradi10g09090, Vradi10g09120, Vradi10g09500, Vradi10g09890, Vradi10g10680, Vradi10g10890, Vradi10g11210, Vradi10g12010, Vradi10g12940, Vradi10g13190, Vradi10g13270, Vradi11g00170, Vradi11g00590, Vradi11g01590, Vradi11g02890, Vradi11g02950, Vradi11g03110, Vradi11g04060, Vradi11g04080, Vradi11g04640, Vradi11g05070, Vradi11g05590,
Vradi11g05760, Vradi11g06010, Vradi11g06520, Vradi11g07210, Vradi11g07470, Vradi11g07560, Vradi11g08050, Vradi11g08850, Vradi11g10220, Vradi11g10270, Vradi11g10320, Vradi11g10730, Vradi11g11220, Vradi11g11570, Vradi11g12270, Vradi11g12970

Targets with a motif in a conserved element (791):
Vradi0007s00030, Vradi0007s00550, Vradi0007s00780, Vradi0007s00870, Vradi0007s00890, Vradi0007s01000, Vradi0007s01080, Vradi0007s01120, Vradi0007s01490, Vradi0007s01870, Vradi0007s02030, Vradi0007s02090, Vradi0007s02230, Vradi0007s02550, Vradi0023s00320, Vradi0023s00360, Vradi0023s00370, Vradi0023s00720, Vradi0043s00150, Vradi0043s00470, Vradi0043s00620, Vradi0043s00690, Vradi0043s00800, Vradi0048s00570, Vradi0048s00720,
Vradi0051s00130, Vradi0051s00190, Vradi0070s00270, Vradi0070s00340, Vradi0083s00410, Vradi0083s00720, Vradi0083s00780, Vradi0083s00830, Vradi0083s01010, Vradi0083s01020, Vradi0083s01100, Vradi0083s01200, Vradi0086s00030, Vradi0086s00100, Vradi0086s00210, Vradi0086s00350, Vradi0086s00440, Vradi0086s00490, Vradi0095s00190, Vradi0100s00170, Vradi0100s00250, Vradi0108s00120, Vradi0111s00070, Vradi0129s00090, Vradi0129s00190,
Vradi0133s00090, Vradi0134s00350, Vradi0134s00480, Vradi0134s00540, Vradi0137s00060, Vradi0137s00200, Vradi0146s00070, Vradi0146s00140, Vradi0149s00110, Vradi0149s00230, Vradi0153s00250, Vradi0153s00350, Vradi0154s00140, Vradi0154s00200, Vradi0154s00210, Vradi0154s00260, Vradi0154s00400, Vradi0158s00140, Vradi0158s00290, Vradi0158s00310, Vradi0160s00170, Vradi0160s00300, Vradi0161s00160, Vradi0161s00270, Vradi0161s00590,
Vradi0169s00280, Vradi0170s00050, Vradi0171s00230, Vradi0179s00350, Vradi0179s00370, Vradi0180s00040, Vradi0184s00130, Vradi0184s00140, Vradi0194s00040, Vradi0194s00110, Vradi0194s00130, Vradi0194s00340, Vradi0198s00060, Vradi01g00100, Vradi01g00230, Vradi01g00450, Vradi01g00640, Vradi01g01080, Vradi01g01180, Vradi01g01500, Vradi01g01560, Vradi01g01650, Vradi01g01900, Vradi01g02030, Vradi01g02250,
Vradi01g02260, Vradi01g02370, Vradi01g02670, Vradi01g02820, Vradi01g02830, Vradi01g02870, Vradi01g02960, Vradi01g03230, Vradi01g03440, Vradi01g03570, Vradi01g03930, Vradi01g04070, Vradi01g04230, Vradi01g04360, Vradi01g04640, Vradi01g04870, Vradi01g05430, Vradi01g05450, Vradi01g05470, Vradi01g05510, Vradi01g05640, Vradi01g06540, Vradi01g06550, Vradi01g06970, Vradi01g07230,
Vradi01g07580, Vradi01g08430, Vradi01g08440, Vradi01g08620, Vradi01g09460, Vradi01g10380, Vradi01g10530, Vradi01g10590, Vradi01g11020, Vradi01g11030, Vradi01g11830, Vradi01g12230, Vradi01g12690, Vradi01g13010, Vradi01g13070, Vradi01g14050, Vradi01g14100, Vradi01g14110, Vradi0201s00070, Vradi0209s00150, Vradi0215s00060, Vradi0216s00050, Vradi0223s00210, Vradi0223s00300, Vradi0223s00430,
Vradi0228s00070, Vradi0235s00090, Vradi0236s00020, Vradi0246s00010, Vradi0246s00190, Vradi0246s00400, Vradi0247s00050, Vradi0253s00260, Vradi0270s00060, Vradi0282s00080, Vradi0288s00010, Vradi0292s00150, Vradi0294s00020, Vradi02g00080, Vradi02g00100, Vradi02g00120, Vradi02g00870, Vradi02g01100, Vradi02g01570, Vradi02g01630, Vradi02g01690, Vradi02g01790, Vradi02g01880, Vradi02g02090, Vradi02g02210,
Vradi02g02280, Vradi02g02580, Vradi02g02770, Vradi02g02790, Vradi02g02970, Vradi02g03210, Vradi02g03680, Vradi02g03690, Vradi02g04290, Vradi02g04980, Vradi02g05020, Vradi02g05060, Vradi02g05710, Vradi02g06550, Vradi02g06880, Vradi02g06890, Vradi02g06990, Vradi02g07210, Vradi02g07440, Vradi02g07510, Vradi02g07560, Vradi02g07580, Vradi02g07600, Vradi02g07970, Vradi02g08710,
Vradi02g08730, Vradi02g08930, Vradi02g09520, Vradi02g09630, Vradi02g09810, Vradi02g10710, Vradi02g11060, Vradi02g11380, Vradi02g11860, Vradi02g11870, Vradi02g11970, Vradi02g12320, Vradi02g12540, Vradi02g12650, Vradi02g12670, Vradi02g12700, Vradi02g13040, Vradi02g13080, Vradi02g13250, Vradi02g13720, Vradi02g13800, Vradi02g14140, Vradi02g14200, Vradi02g14300, Vradi0303s00040,
Vradi0303s00120, Vradi0304s00090, Vradi0320s00030, Vradi0320s00090, Vradi0330s00050, Vradi0332s00080, Vradi0332s00090, Vradi0335s00050, Vradi0337s00020, Vradi0341s00020, Vradi0349s00090, Vradi0361s00070, Vradi0368s00060, Vradi0372s00030, Vradi0373s00040, Vradi0377s00020, Vradi0393s00060, Vradi0393s00070, Vradi0399s00030, Vradi03g00040, Vradi03g00490, Vradi03g00770, Vradi03g00950, Vradi03g01110, Vradi03g01290,
Vradi03g01300, Vradi03g01430, Vradi03g02200, Vradi03g02660, Vradi03g02820, Vradi03g03100, Vradi03g03550, Vradi03g03560, Vradi03g04500, Vradi03g04650, Vradi03g04760, Vradi03g04770, Vradi03g05220, Vradi03g05700, Vradi03g05910, Vradi03g06210, Vradi03g06270, Vradi03g06460, Vradi03g06590, Vradi03g06730, Vradi03g07140, Vradi03g07380, Vradi03g07590, Vradi03g07750, Vradi03g07880,
Vradi03g08000, Vradi03g08150, Vradi03g08380, Vradi03g08490, Vradi03g08680, Vradi03g09200, Vradi03g09390, Vradi03g10110, Vradi03g10190, Vradi0401s00010, Vradi0405s00040, Vradi0406s00020, Vradi0410s00030, Vradi0417s00040, Vradi0438s00050, Vradi0445s00010, Vradi0473s00050, Vradi04g00130, Vradi04g00430, Vradi04g00670, Vradi04g00790, Vradi04g01240, Vradi04g01930, Vradi04g01960, Vradi04g02030,
Vradi04g02170, Vradi04g02240, Vradi04g02280, Vradi04g02720, Vradi04g02980, Vradi04g04160, Vradi04g04480, Vradi04g04500, Vradi04g04660, Vradi04g04730, Vradi04g05150, Vradi04g05570, Vradi04g05720, Vradi04g06190, Vradi04g06410, Vradi04g06460, Vradi04g06960, Vradi04g07010, Vradi04g07060, Vradi04g07100, Vradi04g07160, Vradi04g07180, Vradi04g07690, Vradi04g08090, Vradi04g08110,
Vradi04g08260, Vradi04g09710, Vradi04g10140, Vradi04g10890, Vradi04g10900, Vradi04g10980, Vradi04g11370, Vradi0522s00020, Vradi0535s00010, Vradi05g00110, Vradi05g00180, Vradi05g00370, Vradi05g00380, Vradi05g00540, Vradi05g00790, Vradi05g00880, Vradi05g00890, Vradi05g00990, Vradi05g01290, Vradi05g01300, Vradi05g01350, Vradi05g01830, Vradi05g02040, Vradi05g02400, Vradi05g02450,
Vradi05g02600, Vradi05g03090, Vradi05g03210, Vradi05g03450, Vradi05g03460, Vradi05g03510, Vradi05g04160, Vradi05g04610, Vradi05g04690, Vradi05g04820, Vradi05g05530, Vradi05g05910, Vradi05g06200, Vradi05g06320, Vradi05g06740, Vradi05g07010, Vradi05g07040, Vradi05g07480, Vradi05g07530, Vradi05g07670, Vradi05g07750, Vradi05g08010, Vradi05g08310, Vradi05g08380, Vradi05g08450,
Vradi05g08740, Vradi05g09550, Vradi05g09880, Vradi05g09940, Vradi05g10720, Vradi05g11140, Vradi05g11310, Vradi05g12120, Vradi05g12510, Vradi05g12650, Vradi05g12860, Vradi05g12970, Vradi05g12980, Vradi05g13120, Vradi05g13270, Vradi05g13530, Vradi05g13580, Vradi05g13680, Vradi05g13790, Vradi05g13820, Vradi05g14010, Vradi05g14090, Vradi05g14350, Vradi05g14360, Vradi05g14380,
Vradi05g15850, Vradi05g15860, Vradi05g16050, Vradi05g16130, Vradi05g16270, Vradi05g16280, Vradi05g16650, Vradi05g16660, Vradi05g16680, Vradi05g16760, Vradi05g16830, Vradi05g16850, Vradi05g16930, Vradi05g16980, Vradi05g17330, Vradi05g17470, Vradi05g17500, Vradi05g17590, Vradi05g17670, Vradi05g18000, Vradi05g18090, Vradi05g18410, Vradi05g18450, Vradi05g18490, Vradi05g18530,
Vradi05g19030, Vradi05g19460, Vradi05g20490, Vradi05g20530, Vradi05g20540, Vradi05g20590, Vradi05g20640, Vradi05g21500, Vradi05g22000, Vradi05g22010, Vradi05g22020, Vradi05g22260, Vradi05g22650, Vradi05g23110, Vradi05g23150, Vradi0604s00010, Vradi06g00040, Vradi06g00070, Vradi06g00080, Vradi06g00110, Vradi06g00180, Vradi06g00190, Vradi06g00220, Vradi06g00340, Vradi06g00470,
Vradi06g00580, Vradi06g01050, Vradi06g01360, Vradi06g02840, Vradi06g03720, Vradi06g04270, Vradi06g04420, Vradi06g04480, Vradi06g04510, Vradi06g04880, Vradi06g05220, Vradi06g05260, Vradi06g05270, Vradi06g05290, Vradi06g05300, Vradi06g05860, Vradi06g06720, Vradi06g07290, Vradi06g08680, Vradi06g08770, Vradi06g08810, Vradi06g09750, Vradi06g10180, Vradi06g10450, Vradi06g11060,
Vradi06g11620, Vradi06g11960, Vradi06g12300, Vradi06g13060, Vradi06g13180, Vradi06g13410, Vradi06g13800, Vradi06g13910, Vradi06g14070, Vradi06g14180, Vradi06g14660, Vradi06g14670, Vradi06g14870, Vradi06g14890, Vradi06g14900, Vradi06g14910, Vradi06g15280, Vradi06g16030, Vradi06g16870, Vradi07g00380, Vradi07g00430, Vradi07g00440, Vradi07g00530, Vradi07g00680, Vradi07g01060,
Vradi07g01380, Vradi07g01520, Vradi07g02770, Vradi07g03040, Vradi07g03200, Vradi07g03800, Vradi07g04090, Vradi07g04220, Vradi07g05040, Vradi07g05200, Vradi07g05240, Vradi07g05530, Vradi07g06120, Vradi07g07330, Vradi07g07410, Vradi07g07880, Vradi07g08300, Vradi07g09620, Vradi07g09750, Vradi07g09790, Vradi07g10250, Vradi07g10500, Vradi07g11410, Vradi07g12380, Vradi07g12920,
Vradi07g13020, Vradi07g13170, Vradi07g13740, Vradi07g13910, Vradi07g14210, Vradi07g14400, Vradi07g15260, Vradi07g15820, Vradi07g16210, Vradi07g16610, Vradi07g16930, Vradi07g17060, Vradi07g17480, Vradi07g17800, Vradi07g18250, Vradi07g18390, Vradi07g18560, Vradi07g18830, Vradi07g19010, Vradi07g19030, Vradi07g19490, Vradi07g19910, Vradi07g19980, Vradi07g20020, Vradi07g20230,
Vradi07g21010, Vradi07g21280, Vradi07g21450, Vradi07g21590, Vradi07g22030, Vradi07g22160, Vradi07g22680, Vradi07g22900, Vradi07g23640, Vradi07g24000, Vradi07g24400, Vradi07g24480, Vradi07g24800, Vradi07g24970, Vradi07g25160, Vradi07g25970, Vradi07g26140, Vradi07g26500, Vradi07g26580, Vradi07g26850, Vradi07g27660, Vradi07g27700, Vradi07g27790, Vradi07g28000, Vradi07g28220,
Vradi07g28420, Vradi07g28540, Vradi07g28560, Vradi07g28570, Vradi07g28590, Vradi07g28690, Vradi07g28910, Vradi07g28920, Vradi07g29060, Vradi07g29410, Vradi07g29890, Vradi07g29940, Vradi07g30880, Vradi07g31210, Vradi07g31380, Vradi07g31420, Vradi08g00170, Vradi08g00380, Vradi08g00420, Vradi08g01020, Vradi08g01260, Vradi08g01290, Vradi08g01440, Vradi08g01630, Vradi08g01910,
Vradi08g01990, Vradi08g02140, Vradi08g02550, Vradi08g02760, Vradi08g03180, Vradi08g03230, Vradi08g03720, Vradi08g03780, Vradi08g03800, Vradi08g05140, Vradi08g07600, Vradi08g08020, Vradi08g08860, Vradi08g09390, Vradi08g09440, Vradi08g09710, Vradi08g10250, Vradi08g10260, Vradi08g10590, Vradi08g10640, Vradi08g10700, Vradi08g10960, Vradi08g11030, Vradi08g11580, Vradi08g12010,
Vradi08g12020, Vradi08g12050, Vradi08g12080, Vradi08g12420, Vradi08g12450, Vradi08g12630, Vradi08g12840, Vradi08g13330, Vradi08g13560, Vradi08g13750, Vradi08g14610, Vradi08g14780, Vradi08g15890, Vradi08g16060, Vradi08g16230, Vradi08g16240, Vradi08g16770, Vradi08g16870, Vradi08g17120, Vradi08g17150, Vradi08g17640, Vradi08g18010, Vradi08g18140, Vradi08g18170, Vradi08g18810,
Vradi08g18980, Vradi08g19020, Vradi08g20690, Vradi08g20780, Vradi08g20960, Vradi08g21260, Vradi08g21410, Vradi08g21890, Vradi08g21930, Vradi08g22060, Vradi08g22100, Vradi08g22290, Vradi08g22370, Vradi08g22800, Vradi08g23240, Vradi08g23350, Vradi09g00160, Vradi09g00350, Vradi09g00480, Vradi09g00490, Vradi09g00690, Vradi09g00950, Vradi09g01210, Vradi09g01690, Vradi09g01830,
Vradi09g02500, Vradi09g02580, Vradi09g03280, Vradi09g03540, Vradi09g03620, Vradi09g04400, Vradi09g04890, Vradi09g05050, Vradi09g05510, Vradi09g06290, Vradi09g06390, Vradi09g06910, Vradi09g07000, Vradi09g07290, Vradi09g07750, Vradi09g08230, Vradi09g09450, Vradi10g00080, Vradi10g01090, Vradi10g01250, Vradi10g01400, Vradi10g02290, Vradi10g02390, Vradi10g02710, Vradi10g03100,
Vradi10g03400, Vradi10g03670, Vradi10g03690, Vradi10g04340, Vradi10g04640, Vradi10g05410, Vradi10g05470, Vradi10g05550, Vradi10g05610, Vradi10g05620, Vradi10g06090, Vradi10g06130, Vradi10g06220, Vradi10g06720, Vradi10g06770, Vradi10g06820, Vradi10g07240, Vradi10g07810, Vradi10g07980, Vradi10g08140, Vradi10g08220, Vradi10g08410, Vradi10g09110, Vradi10g09300, Vradi10g09360,
Vradi10g09370, Vradi10g09770, Vradi10g09920, Vradi10g10120, Vradi10g10760, Vradi10g10830, Vradi10g11050, Vradi10g11370, Vradi10g12820, Vradi10g13060, Vradi10g13340, Vradi11g00720, Vradi11g00740, Vradi11g00830, Vradi11g01060, Vradi11g01580, Vradi11g02470, Vradi11g02610, Vradi11g02630, Vradi11g02740, Vradi11g02840, Vradi11g02930, Vradi11g02960, Vradi11g03090, Vradi11g03240,
Vradi11g03250, Vradi11g03480, Vradi11g03550, Vradi11g03610, Vradi11g03670, Vradi11g03700, Vradi11g03810, Vradi11g03840, Vradi11g03950, Vradi11g04590, Vradi11g04690, Vradi11g04990, Vradi11g05130, Vradi11g05550, Vradi11g05560, Vradi11g05790, Vradi11g05800, Vradi11g06230, Vradi11g06270, Vradi11g06490, Vradi11g07000, Vradi11g07010, Vradi11g07100, Vradi11g07520, Vradi11g07670,
Vradi11g07890, Vradi11g08040, Vradi11g08400, Vradi11g08460, Vradi11g08900, Vradi11g09010, Vradi11g09080, Vradi11g09890, Vradi11g09930, Vradi11g10770, Vradi11g11010, Vradi11g11910, Vradi11g12050, Vradi11g12770, Vradi11g13030, Vradi11g13210
